# Alanine, aspartate and glutamate metabolism - Paracoccidioides lutzii Pb01
KEGG pathway pbl00250
Organism: Paracoccidioides lutzii Pb01 (Eukaryotes > Fungi > Ascomycetes > Eurotiomycetes)
Projected from a reference pathway through KEGG orthologs, so not all of it need apply to this organism.
Only part of this genome's gene assignments is listed here.
Class: Metabolism > Amino acid metabolism

## GABA (gamma-Aminobutyrate) shunt (module M00027, complete in this genome)
Step 1: L-Glutamate => 4-Aminobutanoate. L-Glutamate <=> 4-Aminobutanoate + CO2 (R00261, EC 4.1.1.15). Catalysed by glutamate decarboxylase: PAAG_03506, PAAG_04483, PAAG_07210.
Step 2: 4-Aminobutanoate <=> Succinate semialdehyde. 4-Aminobutanoate + 2-Oxoglutarate <=> Succinate semialdehyde + L-Glutamate (R01648, EC 2.6.1.19). Catalysed by 4-aminobutyrate aminotransferase / (S)-3-amino-2-methylpropionate transaminase: PAAG_00468.
Step 3: Succinate semialdehyde => Succinate. Succinate semialdehyde + NAD+ + H2O <=> Succinate + NADH + H+ (R00713, EC 1.2.1.16). Catalysed by succinate-semialdehyde dehydrogenase / glutarate-semialdehyde dehydrogenase: PAAG_08718. Alternatively: Succinate semialdehyde + NADP+ + H2O <=> Succinate + NADPH + H+ (R00714, EC 1.2.1.16, 1.2.1.79). Catalysed by succinate-semialdehyde dehydrogenase / glutarate-semialdehyde dehydrogenase: PAAG_08718.

## Further reactions
  L-Glutamate <=> Ammonia + 2-Oxoglutarate. L-Glutamate + NAD+ + H2O <=> 2-Oxoglutarate + Ammonia + NADH + H+ (R00243, EC 1.4.1.2). Catalysed by glutamate dehydrogenase: PAAG_01002.
  L-Glutamine + 2-Oxoglutarate => L-Glutamate. 2 L-Glutamate + NAD+ <=> L-Glutamine + 2-Oxoglutarate + NADH + H+ (R00093, EC 1.4.1.14). Catalysed by glutamate synthase (NADH): PAAG_07998 (PAAG_12483).
  L-Glutamate <=> Ammonia + 2-Oxoglutarate. L-Glutamate + NADP+ + H2O <=> 2-Oxoglutarate + Ammonia + NADPH + H+ (R00248, EC 1.4.1.4). Catalysed by glutamate dehydrogenase (NADP+): PAAG_07689.
  L-Glutamate => L-Glutamine. ATP + L-Glutamate + Ammonia <=> ADP + Orthophosphate + L-Glutamine (R00253, EC 6.3.1.2). Catalysed by glutamine synthetase: PAAG_04525, PAAG_07003.
  L-Glutamine => Ammonia + L-Glutamate. L-Glutamine + H2O <=> L-Glutamate + Ammonia (R00256, EC 6.3.5.5). Catalysed by carbamoyl-phosphate synthase large subunit: PAAG_04686; carbamoyl-phosphate synthase small subunit: PAAG_00394; carbamoyl-phosphate synthase / aspartate carbamoyltransferase: PAAG_05242.
  L-Glutamine => Carbamoyl phosphate. 2 ATP + L-Glutamine + HCO3- + H2O <=> 2 ADP + Orthophosphate + L-Glutamate + Carbamoyl phosphate (R00575, EC 6.3.5.5). Catalysed by carbamoyl-phosphate synthase large subunit: PAAG_04686; carbamoyl-phosphate synthase small subunit: PAAG_00394; carbamoyl-phosphate synthase / aspartate carbamoyltransferase: PAAG_05242.
  2-Oxoglutaramate => 2-Oxoglutarate. 2-Oxoglutaramate + H2O <=> 2-Oxoglutarate + Ammonia (R00269, EC 3.5.1.3). Catalysed by omega-amidase: PAAG_04966.
  L-Glutamine => D-Glucosamine 6-phosphate. L-Glutamine + D-Fructose 6-phosphate <=> L-Glutamate + D-Glucosamine 6-phosphate (R00768, EC 2.6.1.16). Catalysed by glutamine---fructose-6-phosphate transaminase (isomerizing): PAAG_00850.
  L-Glutamine => 5-Phosphoribosylamine. 5-Phosphoribosylamine + Diphosphate + L-Glutamate <=> L-Glutamine + 5-Phospho-alpha-D-ribose 1-diphosphate + H2O (R01072, EC 2.4.2.14). Catalysed by amidophosphoribosyltransferase: PAAG_04563.
  (S)-1-Pyrroline-5-carboxylate <=> L-Glutamate. (S)-1-Pyrroline-5-carboxylate + NAD+ + 2 H2O <=> L-Glutamate + NADH + H+ (R00707, EC 1.2.1.88). Catalysed by 1-pyrroline-5-carboxylate dehydrogenase: PAAG_03032, PAAG_05253.
  (S)-1-Pyrroline-5-carboxylate <=> L-Glutamate. (S)-1-Pyrroline-5-carboxylate + NADP+ + 2 H2O <=> L-Glutamate + NADPH + H+ (R00708, EC 1.2.1.88). Catalysed by 1-pyrroline-5-carboxylate dehydrogenase: PAAG_03032, PAAG_05253.
  L-Alanine <=> Pyruvate. L-Alanine + 2-Oxoglutarate <=> Pyruvate + L-Glutamate (R00258, EC 2.6.1.2). Catalysed by alanine transaminase: PAAG_08207.
  L-Alanine => Pyruvate. L-Alanine + Glyoxylate <=> Pyruvate + Glycine (R00369, EC 2.6.1.44). Catalysed by alanine-glyoxylate transaminase / serine-glyoxylate transaminase / serine-pyruvate transaminase: PAAG_03138.
  2-Oxosuccinamate => Oxaloacetate. 2-Oxosuccinamate + H2O <=> Oxaloacetate + Ammonia (R00348, EC 3.5.1.3). Catalysed by omega-amidase: PAAG_04966.
  L-Aspartate <=> Oxaloacetate. L-Aspartate + 2-Oxoglutarate <=> Oxaloacetate + L-Glutamate (R00355, EC 2.6.1.1). Catalysed by aspartate aminotransferase, cytoplasmic: PAAG_01144, PAAG_06506; aspartate aminotransferase, mitochondrial: PAAG_02603.
  L-Asparagine => L-Aspartate. L-Asparagine + H2O <=> L-Aspartate + Ammonia (R00485, EC 3.5.1.1). Catalysed by L-asparaginase: PAAG_01206.
  L-Aspartate <=> L-Asparagine. ATP + L-Aspartate + L-Glutamine + H2O <=> AMP + Diphosphate + L-Asparagine + L-Glutamate (R00578, EC 6.3.5.4). Catalysed by asparagine synthase (glutamine-hydrolysing): PAAG_02924, PAAG_07563.
  L-Aspartate => N6-(1,2-Dicarboxyethyl)-AMP. GTP + IMP + L-Aspartate <=> GDP + Orthophosphate + N6-(1,2-Dicarboxyethyl)-AMP (R01135, EC 6.3.4.4). Catalysed by adenylosuccinate synthase: PAAG_02170.
  N6-(1,2-Dicarboxyethyl)-AMP => Fumarate. N6-(1,2-Dicarboxyethyl)-AMP <=> Fumarate + AMP (R01083, EC 4.3.2.2). Catalysed by adenylosuccinate lyase: PAAG_04974.
  L-Aspartate => N-Carbamoyl-L-aspartate. Carbamoyl phosphate + L-Aspartate <=> Orthophosphate + N-Carbamoyl-L-aspartate (R01397, EC 2.1.3.2). Catalysed by carbamoyl-phosphate synthase / aspartate carbamoyltransferase: PAAG_05242.
  L-Aspartate => N-(L-Arginino)succinate. ATP + L-Citrulline + L-Aspartate <=> AMP + Diphosphate + N-(L-Arginino)succinate (R01954, EC 6.3.4.5). Catalysed by argininosuccinate synthase: PAAG_07114.
  N-(L-Arginino)succinate => Fumarate. N-(L-Arginino)succinate <=> Fumarate + L-Arginine (R01086, EC 4.3.2.1). Catalysed by argininosuccinate lyase: PAAG_06407 (PAAG_12223), PAAG_12224.

## Modules complete in this genome
  GABA (gamma-Aminobutyrate) shunt (M00027)
